# Ether lipid metabolism - Klebsiella michiganensis E718
KEGG pathway koe00565
Organism: Klebsiella michiganensis E718 (Prokaryotes > Bacteria > Enterobacteria > Klebsiella)
Projected from a reference pathway through KEGG orthologs, so not all of it need apply to this organism.
Class: Metabolism > Lipid metabolism

Reactions
* O-1-Alk-1-enyl-2-acyl-sn-glycero-3-phosphoethanolamine => 1-(1-Alkenyl)-sn-glycero-3-phosphoethanolamine. O-1-Alk-1-enyl-2-acyl-sn-glycero-3-phosphoethanolamine + H2O <=> 1-(1-Alkenyl)-sn-glycero-3-phosphoethanolamine + Carboxylate (R07379, EC 3.1.1.4). Catalysed by phospholipase A1/A2: A225_0189.
* 1-Radyl-2-acyl-sn-glycero-3-phosphocholine => 1-Organyl-2-lyso-sn-glycero-3-phosphocholine. 1-Radyl-2-acyl-sn-glycero-3-phosphocholine + H2O <=> 1-Organyl-2-lyso-sn-glycero-3-phosphocholine + Carboxylate (R07387, EC 3.1.1.4). Catalysed by phospholipase A1/A2: A225_0189.

Compounds on the reference map, across all species
sn-Glycero-3-phosphocholine; Plasmenylcholine; sn-Glycero-3-phosphoethanolamine; 2-Acetyl-1-alkyl-sn-glycero-3-phosphate; 1-Alkyl-sn-glycerol; 1-Alkyl-2-acylglycerol; Acylglycerone phosphate; 1-Alkenyl-2-acylglycerol; O-Alkylglycerone phosphate; 1-Alkyl-2-acetyl-sn-glycerol; 1-Alkyl-sn-glycero-3-phosphate; 1-Organyl-2-lyso-sn-glycero-3-phosphocholine; 1-O-Alkyl-2-acetyl-3-acyl-sn-glycerol; 1-Alkyl-2-acylglycerophosphoethanolamine; 1-(1-Alkenyl)-sn-glycero-3-phosphocholine; 2-Acetyl-1-alkyl-sn-glycero-3-phosphocholine; 1-(1-Alkenyl)-sn-glycero-3-phosphoethanolamine; O-1-Alk-1-enyl-2-acyl-sn-glycero-3-phosphoethanolamine; 1-Radyl-2-acyl-sn-glycero-3-phosphocholine; 2-Acyl-1-alkyl-sn-glycero-3-phosphate; 1-(1-Alkenyl)-sn-glycerol; 1-(1-Alkenyl)-sn-glycero-3-phosphate; 2-Acyl-1-(1-alkenyl)-sn-glycero-3-phosphate; Seminolipid; Galactosyl-1-alkyl-2-acylglycerol

Related pathways
* Glycerophospholipid metabolism
